Isomerases: racemases and epimerases (EC 5.1) in the metabolic network seed_Seed243277_1 of Vibrio cholerae serotype O1 (strain ATCC 39315 / El Tor Inaba N16961)

- glutamate racemase (rxn00193): D-glutamate <=> L-glutamate [cytoplasm]. Genes: peg.156. EC 5.1.1.3
- L-ribulose-5-phosphate 4-epimerase (rxn04082): D-xylulose 5-phosphate <=> L-ribulose 5-phosphate [cytoplasm]. Genes: peg.2983. EC 5.1.3.4
- D-Ribulose-5-phosphate 3-epimerase (rxn01116): D-ribulose 5-phosphate <=> D-xylulose 5-phosphate [cytoplasm]. Genes: peg.4270. EC 5.1.3.1
- L-ribulose-5-phosphate 3-epimerase (rxn02321): L-xylulose 5-phosphate <=> L-ribulose 5-phosphate [cytoplasm]. Genes: peg.2980. EC 5.1.3.22
- D-glucose 1-epimerase (rxn01171): beta-D-glucose <=> D-glucose [cytoplasm]. Genes: peg.1575. EC 5.1.3.3
- UDP-N-acetyl-D-glucosamine 2-epimerase (rxn00292): UDP + N-acetyl-D-mannosamine + H(+) <=> UDP-N-acetyl-alpha-D-glucosamine + H2O [cytoplasm]. Genes: peg.4104. EC 5.1.3.14, 3.2.1.183
- ADP-D-glycero-D-manno-heptose 6-epimerase (rxn03511): ADP-D-glycero-beta-D-manno-heptose <=> ADP-L-glycero-beta-D-manno-heptose [cytoplasm]. Genes: peg.238. EC 5.1.3.20
- (S)-3-Hydroxybutanoyl-CoA 3-epimerase (rxn02345): (3S)-3-hydroxybutanoyl-CoA <=> (3R)-3-hydroxybutanoyl-CoA [cytoplasm]. Genes: peg.2725 or peg.4312. EC 5.1.2.3
- dTDP-4-dehydro-6-deoxy-D-glucose 3,5-epimerase (rxn02000): dTDP-4-dehydro-beta-L-rhamnose <=> dTDP-4-dehydro-6-deoxy-alpha-D-glucose [cytoplasm]. EC 5.1.3.13
- UDP-N-acetyl-D-glucosamine 4-epimerase (rxn00295): UDP-N-acetyl-alpha-D-galactosamine <=> UDP-N-acetyl-alpha-D-glucosamine [cytoplasm]. Genes: peg.259 or peg.3501. EC 5.1.3.2, 5.1.3.7
- UDP-N-acetyl-D-glucosamine 2-epimerase (rxn00297): UDP-N-acetyl-alpha-D-mannosamine <=> UDP-N-acetyl-alpha-D-glucosamine [cytoplasm]. Genes: peg.4104. EC 5.1.3.14
- UDP-glucose 4-epimerase (rxn00214): UDP-alpha-D-galactose <=> UDP-alpha-D-glucose [cytoplasm]. Genes: peg.259 or peg.3501. EC 5.1.3.2
- N-Acetyl-D-glucosamine 6-phosphate 2-epimerase (rxn01506): N-acetyl-D-mannosamine 6-phosphate <=> N-acetyl-beta-D-glucosamine 6-phosphate + 2 H(+) [cytoplasm]. Genes: peg.1757. EC 5.1.3.9
- alanine racemase (rxn00283): D-alanine <=> L-alanine [cytoplasm]. Genes: peg.367 or peg.4173. EC 5.1.1.1
- LL-2,6-Diaminoheptanedioate 2-epimerase (rxn01974): meso-2,6-diaminopimelate <=> (2S,6S)-2,6-diaminopimelate [cytoplasm]. Genes: peg.4226. EC 5.1.1.7
